Pathway: ErbB signaling pathway - Cricetulus griseus (Chinese hamster)
KEGG pathway cge04012
Organism: Cricetulus griseus (Chinese hamster) (Eukaryotes > Animals > Mammals > Rodents)
Derived from the reference map by orthology, which does not show that the pathway is active here.
Class: Environmental Information Processing > Signal transduction

The ErbB family of receptor tyrosine kinases (RTKs) couples binding of extracellular growth factor ligands to intracellular signaling pathways regulating diverse biologic responses, including proliferation, differentiation, cell motility, and survival. Ligand binding to the four closely related members of this RTK family -epidermal growth factor receptor (EGFR, also known as ErbB-1 or HER1), ErbB-2 (HER2), ErbB-3 (HER3), and ErbB-4 (HER4)-induces the formation of receptor homo- and heterodimers and the activation of the intrinsic kinase domain, resulting in phosphorylation on specific tyrosine residues (pY) within the cytoplasmic tail. Signaling effectors containing binding pockets for pY-containing peptides are recruited to activated receptors and induce the various signaling pathways. The Shc- and/or Grb2-activated mitogen-activated protein kinase (MAPK) pathway is a common target downstream of all ErbB receptors. Similarly, the phosphatidylinositol-3-kinase (PI-3K) pathway is directly or indirectly activated by most ErbBs. Several cytoplasmic docking proteins appear to be recruited by specific ErbB receptors and less exploited by others. These include the adaptors Crk, Nck, the phospholipase C gamma (PLCgamma), the intracellular tyrosine kinase Src, or the Cbl E3 ubiquitin protein ligase.

[Interactions and regulation (reference wiring, genes placed by orthology)]
- Egf activates Egfr.
- Egfr activates Plcg1/Plcg2, 100755571 [STAT5A]/100750571 [STAT5B], Crkl/Crk and Shc1 group (Shc1, Shc2, Shc3, Shc4) by phosphorylation.
- Egfr activates Src and Grb2.
- Plcg1/Plcg2 is linked to Camk2g group (Camk2g, Camk2a, Camk2b, 100752268 [CAMK2]) via D-myo-Inositol 1,4,5-trisphosphate.
- Plcg1/Plcg2 is linked to Prkca/Prkcb/Prkcg via Diacylglycerol.
- Src activates Ptk2 by phosphorylation.
- Crkl/Crk activates Abl1/Abl2.
- Shc1 group activates Grb2.
- Grb2 activates Sos1/Sos2.
- Sos1/Sos2 activates Hras group (Hras, Kras, Nras, 100771078 [KRAS], 113837633 [KRAS], 113837935 [KRAS], 113837956 [KRAS], 113837960 [KRAS], 113838098 [KRAS], 113838146 [KRAS], 113838228 [KRAS], 113838326 [KRAS], 113838417 [KRAS], 113838488 [KRAS], 113838583 [KRAS], 113838653 [KRAS], 113838676 [KRAS], 113838679 [KRAS], 113838692 [KRAS], 113838722 [KRAS], 113838746 [KRAS], 113838796 [KRAS], 113838818 [KRAS], 113838871 [KRAS], 113838872 [KRAS], 113838876 [KRAS], 113838892 [KRAS], 113838898 [KRAS], 113838914 [KRAS], 113838921 [KRAS], 113838942 [KRAS], 113838943 [KRAS], 113839007 [KRAS], 113839011 [KRAS], 113839127 [KRAS], 118239746 [KRAS], 118239767 [KRAS], 118239768 [KRAS], 118239770 [KRAS], 118239801 [KRAS], 118239825 [KRAS]).
- Hras group activates Braf/Raf1/Araf.
- Braf/Raf1/Araf activates Map2k1 group (Map2k1, Map2k2, 103158537 [MAP2K1], 113835540 [MAP2K1]) by phosphorylation.
- Map2k1 group activates Mapk3/Mapk1 by phosphorylation.
- Mapk3/Mapk1 activates Myc and Elk1 by phosphorylation.
- Grb2 activates Gab1.
- Gab1 activates Pik3ca group (Pik3ca, Pik3cb, Pik3cd, Pik3r1, Pik3r2, 100774067 [PIK3R1_2_3]).
- Pik3ca group is linked to Akt3/Akt2/Akt1 via Phosphatidylinositol-3,4,5-trisphosphate.
- Akt3/Akt2/Akt1 activates Mtor by phosphorylation.
- Akt3/Akt2/Akt1 inhibits Bad, Gsk3b, Cdkn1b and Cdkn1a by phosphorylation.
- Mtor activates Rps6kb1/Rps6kb2 by phosphorylation.
- Mtor inhibits Eif4ebp1 by phosphorylation.
- Egfr activates Plcg1/Plcg2, Cbl/Cblb, 100755571 [STAT5A]/100750571 [STAT5B] and Crkl/Crk by phosphorylation.
- Egfr activates Src and Grb2.
- Egfr acts indirectly on Nck1/Nck2.
- Nck1/Nck2 activates Pak1 group (Pak1, Pak2, Pak3, Pak4, Pak5, 100758984 [PAK6]).
- Pak1 group acts indirectly on Map2k4/Map2k7.
- Map2k4/Map2k7 activates Mapk9/Mapk8/100754361 [JNK] by phosphorylation.
- Mapk9/Mapk8/100754361 [JNK] activates 113834001 [JUN] and Elk1 by phosphorylation.
- Tgfa activates Egfr.
- Areg activates Egfr.
- Hbegf activates Egfr and 100760475 [ERBB4].
- 100760475 [ERBB4] activates Shc1 group by phosphorylation.
- 100760475 [ERBB4] activates Grb2 and Pik3ca group.
- 100760475 [ERBB4] activates 100755571 [STAT5A]/100750571 [STAT5B] by phosphorylation.
- Ereg activates Egfr and 100760475 [ERBB4].
- Erbb2 activates Shc1 group by phosphorylation.
- Erbb2 activates Grb2.
- Nrg1 activates Erbb3 and 100760475 [ERBB4].
- Erbb3 activates Pik3ca group.
- Nrg2 activates Erbb3 and 100760475 [ERBB4].
- The complex of Erbb3 + Erbb2 activates Shc1 group by phosphorylation.
- The complex of Erbb3 + Erbb2 activates Grb2.
- Nrg3 activates 100760475 [ERBB4].
- Nrg4 activates 100760475 [ERBB4].
- The complex of 100760475 [ERBB4] + Erbb2 activates Shc1 group by phosphorylation.
- The complex of 100760475 [ERBB4] + Erbb2 activates Grb2 and Pik3ca group.

[Genes]
- Pik3ca (100689251): phosphatidylinositol 4,5-bisphosphate 3-kinase catalytic subunit alpha isoform isoform X1 [K00922; EC 2.7.1.153]
- Pik3cb (100689252): phosphatidylinositol 4,5-bisphosphate 3-kinase catalytic subunit beta isoform isoform X2 [K00922; EC 2.7.1.153]
- Pik3cd (100769225): phosphatidylinositol 4,5-bisphosphate 3-kinase catalytic subunit delta isoform isoform X2 [K00922; EC 2.7.1.153]
- Plcg1 (100769697): 1-phosphatidylinositol 4,5-bisphosphate phosphodiesterase gamma-1 isoform X2 [K01116; EC 3.1.4.11]
- Bad (100760426): bcl2-associated agonist of cell death isoform X2 [K02158]
- Pik3r1 (100750761): phosphatidylinositol 3-kinase regulatory subunit alpha isoform X1 [K02649]
- Pik3r2 (100771181): phosphatidylinositol 3-kinase regulatory subunit beta isoform X2 [K02649]
- 100774067: phosphatidylinositol 3-kinase regulatory subunit gamma isoform X1 [K02649]
- Prkca (100766006): protein kinase C alpha type isoform X2 [K02677; EC 2.7.11.13]
- Hras (100773737): GTPase HRas isoform X2 [K02833]
- Gsk3b (100760865): glycogen synthase kinase-3 beta isoform X7 [K03083; EC 2.7.11.26]
- Sos1 (100757521): son of sevenless homolog 1 isoform X2 [K03099]
- Sos2 (100769325): son of sevenless homolog 2 isoform X3 [K03099]
- Egf (100763146): pro-epidermal growth factor isoform X2 [K04357]
- Egfr (100774580): epidermal growth factor receptor isoform X1 [K04361; EC 2.7.10.1]
- Grb2 (100769627): growth factor receptor-bound protein 2 isoform X1 [K04364]
- Braf (100771486): LOW QUALITY PROTEIN: serine/threonine-protein kinase B-raf isoform X6 [K04365; EC 2.7.11.1]
- Raf1 (100769018): RAF proto-oncogene serine/threonine-protein kinase [K04366; EC 2.7.11.1]
- Map2k1 (100689403): dual specificity mitogen-activated protein kinase kinase 1 [K04368; EC 2.7.12.2]
- 103158537: Unknown dual specificity mitogen-activated protein kinase kinase 1-like isoform X2 [K04368; EC 2.7.12.2]
- 113835540: dual specificity mitogen-activated protein kinase kinase 1-like isoform X1 [K04368; EC 2.7.12.2]
- Map2k2 (100774204): dual specificity mitogen-activated protein kinase kinase 2 isoform X2 [K04369; EC 2.7.12.2]
- Mapk3 (100753149): mitogen-activated protein kinase 3 isoform X2 [K04371; EC 2.7.11.24]
- Mapk1 (100759514): mitogen-activated protein kinase 1 isoform X2 [K04371; EC 2.7.11.24]
- Elk1 (100763890): ETS domain-containing protein Elk-1 [K04375]
- Myc (100773301): myc proto-oncogene protein isoform X2 [K04377]
- Pak1 (100767503): serine/threonine-protein kinase PAK 1 isoform X4 [K04409; EC 2.7.11.1]
- Pak2 (100751503): serine/threonine-protein kinase PAK 2 [K04410; EC 2.7.11.1]
- Map2k4 (100770977): dual specificity mitogen-activated protein kinase kinase 4 isoform X2 [K04430; EC 2.7.12.2]
- Map2k7 (100754421): dual specificity mitogen-activated protein kinase kinase 7 isoform X3 [K04431; EC 2.7.12.2]
- Crkl (100752014): crk-like protein isoform X1 [K04438]
- Crk (100762827): adapter molecule crk isoform X2 [K04438]
- 100754361: mitogen-activated protein kinase 10 isoform X5 [K04440; EC 2.7.11.24]
- Mapk9 (100764964): mitogen-activated protein kinase 9 isoform X1 [K04440; EC 2.7.11.24]
- Mapk8 (100771734): mitogen-activated protein kinase 8 isoform X1 [K04440; EC 2.7.11.24]
- 113834001: transcription factor AP-1 [K04448]
- Akt3 (100752454): RAC-gamma serine/threonine-protein kinase [K04456; EC 2.7.11.1]
- Akt2 (100768351): RAC-beta serine/threonine-protein kinase isoform X2 [K04456; EC 2.7.11.1]
- Akt1 (100769460): RAC-alpha serine/threonine-protein kinase isoform X2 [K04456; EC 2.7.11.1]
- 100752268: calcium/calmodulin-dependent protein kinase type II subunit delta isoform X4 [K04515; EC 2.7.11.17]
- Camk2g (100763272): calcium/calmodulin-dependent protein kinase type II subunit gamma isoform X2 [K04515; EC 2.7.11.17]
- Camk2a (100765253): calcium/calmodulin-dependent protein kinase type II subunit alpha isoform X3 [K04515; EC 2.7.11.17]
- Camk2b (100769205): calcium/calmodulin-dependent protein kinase type II subunit beta isoform X2 [K04515; EC 2.7.11.17]
- Rps6kb1 (100757513): ribosomal protein S6 kinase beta-1 isoform X1 [K04688; EC 2.7.11.1]
- Rps6kb2 (100760227): ribosomal protein S6 kinase beta-2 [K04688; EC 2.7.11.1]
- Cbl (100754737): E3 ubiquitin-protein ligase CBL isoform X2 [K04707; EC 2.3.2.27]
- Erbb2 (100759983): receptor tyrosine-protein kinase erbB-2 isoform X1 [K05083; EC 2.7.10.1]
- Erbb3 (100767681): receptor tyrosine-protein kinase erbB-3 isoform X2 [K05084; EC 2.7.10.1]
- 100760475: receptor tyrosine-protein kinase erbB-4 isoform X2 [K05085; EC 2.7.10.1]
- Nrg1 (100757907): pro-neuregulin-1, membrane-bound isoform isoform X9 [K05455]
- Nrg2 (100759245): LOW QUALITY PROTEIN: pro-neuregulin-2, membrane-bound isoform isoform X2 [K05456]
- Nrg3 (100763774): pro-neuregulin-3, membrane-bound isoform isoform X2 [K05457]
- Nrg4 (100757283): pro-neuregulin-4, membrane-bound isoform [K05458]
- Src (100757188): proto-oncogene tyrosine-protein kinase Src isoform X2 [K05704; EC 2.7.10.2]
- Ptk2 (100759464): focal adhesion kinase 1 isoform X5 [K05725; EC 2.7.10.2]
- Pak3 (100774215): serine/threonine-protein kinase PAK 3 isoform X1 [K05733; EC 2.7.11.1]
- Pak4 (100760399): serine/threonine-protein kinase PAK 4 [K05734; EC 2.7.11.1]
- 100758984: serine/threonine-protein kinase PAK 6 isoform X2 [K05735; EC 2.7.11.1]
- Pak5 (100770198): serine/threonine-protein kinase PAK 5 [K05736; EC 2.7.11.1]
- Plcg2 (100752475): 1-phosphatidylinositol 4,5-bisphosphate phosphodiesterase gamma-2 [K05859; EC 3.1.4.11]
- Shc1 (100758936): SHC-transforming protein 1 isoform X1 [K06279]
- Abl1 (100768098): tyrosine-protein kinase ABL1 isoform X2 [K06619; EC 2.7.10.2]
- Cdkn1b (100689401): cyclin-dependent kinase inhibitor 1B [K06624]
- Cdkn1a (103160601): cyclin-dependent kinase inhibitor 1 isoform X2 [K06625]
- Mtor (100755421): serine/threonine-protein kinase mTOR [K07203; EC 2.7.11.1]
- Eif4ebp1 (100769654): eukaryotic translation initiation factor 4E-binding protein 1 [K07205]
- Nck1 (100769675): cytoplasmic protein NCK1 [K07365]
- Kras (100763178): GTPase KRas isoform X4 [K07827]
- 100771078: Unknown GTPase KRas-like isoform X2 [K07827]
- 113837633: Unknown GTPase KRas-like isoform X1 [K07827]
- 113837935: Unknown GTPase KRas-like isoform X2 [K07827]
- 113837956: Unknown GTPase KRas-like [K07827]
- 113837960: Unknown GTPase KRas-like [K07827]
- 113838098: Unknown GTPase KRas-like [K07827]
- 113838146: Unknown GTPase KRas-like isoform X1 [K07827]
- 113838228: Unknown GTPase KRas-like isoform X1 [K07827]
- 113838326: Unknown GTPase KRas-like [K07827]
- 113838417: Unknown GTPase KRas-like isoform X1 [K07827]
- 113838488: Unknown GTPase KRas-like [K07827]
- 113838583: Unknown GTPase KRas-like isoform X1 [K07827]
- 113838653: Unknown GTPase KRas-like isoform X2 [K07827]
- 113838676: Unknown GTPase KRas-like [K07827]
- 113838679: Unknown GTPase KRas-like isoform X1 [K07827]
- 113838692: Unknown GTPase KRas-like [K07827]
- 113838722: Unknown GTPase KRas-like isoform X1 [K07827]
- 113838746: Unknown GTPase KRas-like [K07827]
- 113838796: Unknown GTPase KRas-like isoform X1 [K07827]
- 113838818: Unknown GTPase KRas-like [K07827]
- 113838871: Unknown GTPase KRas-like [K07827]
- 113838872: Unknown GTPase KRas-like [K07827]
- 113838876: Unknown GTPase KRas-like [K07827]
- 113838892: Unknown GTPase KRas-like [K07827]
- 113838898: Unknown GTPase KRas-like [K07827]
- 113838914: Unknown GTPase KRas-like [K07827]
- 113838921: Unknown GTPase KRas-like [K07827]
- 113838942: Unknown GTPase KRas-like isoform X1 [K07827]
- 113838943: Unknown GTPase KRas-like isoform X1 [K07827]
- 113839007: Unknown GTPase HRas-like isoform X1 [K07827]
- 113839011: Unknown GTPase KRas-like [K07827]
- 113839127: Unknown GTPase KRas-like [K07827]
- 118239746: Unknown GTPase KRas-like isoform X1 [K07827]
- 118239767: Unknown GTPase KRas-like isoform X1 [K07827]
- 118239768: Unknown GTPase KRas-like [K07827]
- 118239770: Unknown GTPase KRas-like [K07827]
- 118239801: Unknown GTPase KRas-like [K07827]
- 118239825: Unknown GTPase KRas-like isoform X1 [K07827]
- Nras (100757614): GTPase NRas [K07828]
- Hbegf (100689423): proheparin-binding EGF-like growth factor isoform X2 [K08523]
- Tgfa (100754730): LOW QUALITY PROTEIN: protransforming growth factor alpha isoform X2 [K08774]
- Araf (100751432): serine/threonine-protein kinase A-Raf isoform X5 [K08845; EC 2.7.11.1]
- Abl2 (100772469): tyrosine-protein kinase ABL2 isoform X10 [K08887; EC 2.7.10.2]
- Gab1 (100753832): GRB2-associated-binding protein 1 isoform X2 [K09593]
- Areg (100772017): amphiregulin isoform X2 [K09782]
- Ereg (100771728): proepiregulin [K09784]
- 100755571: signal transducer and activator of transcription 5A isoform X1 [K11223]
- 100750571: signal transducer and activator of transcription 5B isoform X2 [K11224]
- Shc2 (100761269): LOW QUALITY PROTEIN: SHC-transforming protein 2 [K17447]
- Shc3 (100760879): SHC-transforming protein 3 isoform X2 [K17448]
- Shc4 (100763505): SHC-transforming protein 4 isoform X2 [K17449]
- Prkcb (100760922): protein kinase C beta type isoform X2 [K19662; EC 2.7.11.13]
- Prkcg (100762950): protein kinase C gamma type isoform X2 [K19663; EC 2.7.11.13]
- Nck2 (100762895): cytoplasmic protein NCK2 [K19862]
- Cblb (100774600): E3 ubiquitin-protein ligase CBL-B isoform X1 [K22517; EC 2.3.2.27]
